Organism: Microbacterium proteolyticum. Proteins placed by automatic annotation (unreviewed entries).

Sub-pathway: N-formimidoyl-L-glutamate from L-histidine
Step 1 of 3: histidine ammonia-lyase (EC 4.3.1.3). Genes: FHS07_002580 (A0A7W5GH20)
  L-histidine = trans-urocanate + NH4(+) [RHEA:21232]
Step 2 of 3: urocanate hydratase (EC 4.2.1.49). Genes: hutU (FHS07_002579, A0A7W5GG83)
  4-imidazolone-5-propanoate = trans-urocanate + H2O [RHEA:13101]
Step 3 of 3: imidazolonepropionase (EC 3.5.2.7). Genes: hutI (FHS07_002578, A0A7W5GGI4)
  4-imidazolone-5-propanoate + H2O = N-formimidoyl-L-glutamate [RHEA:23660]

Pathway: L-histidine degradation into L-glutamate (amino-acid degradation) in Microbacterium proteolyticum.
